Tyrosine metabolism in Limnothrix rosea IAM M 220
Subsystem of EMBL GEMs Limnothrix rosea IAM M 220, a genome-scale metabolic model of Limnothrix rosea IAM M 220. It holds 3 reactions and 1 gene.
The model file names no subsystems; reactions are grouped by the subsystem or pathway that their identifiers have in BiGG, VMH, KEGG or MetaCyc, so a group may be only a fragment of its pathway.

1. 4 carboxy 2 hydroxymuconate 6 semialdehyde dehydrogenase (4C2HM6SADH), EC 1.2.1.60
   H2O + Nicotinamide adenine dinucleotide + 2-Hydroxy-5-carboxymethylmuconate-Semialdehyde → 2 H+ + Nicotinamide adenine dinucleotide - reduced + 5-Carboxymethyl-2-hydroxymuconate  (cytosol)

2. 5 carboxy 2 oxohept 3 enedioate decarboxylation (5C2O3EDDC)
   H+ + 5-Carboxy-2-oxohept-3-enedioate → CO2 + 2-Hydroxyhepta-2-4-dienedioate  (cytosol)

3. 2-hydroxyhepta-2,4-diene-1,7-dioate isomerase (HHDDI)
   2-Hydroxyhepta-2-4-dienedioate ⇌ 2-Oxohept-3-ene-1,7-dioate  (cytosol)
   Genes: WP_075892289.1